L-arginine degradation via ADI pathway in Mycoplana dimorpha

Class: Amino-acid degradation. Proteins placed by automatic annotation (unreviewed entries).

Sub-pathway: carbamoyl phosphate from L-arginine
Step 1 of 2: arginine deiminase (EC 3.5.3.6). Genes: arcA (C7449_102209, A0A2T5BEB3)
  L-arginine + H2O = L-citrulline + NH4(+) [RHEA:19597]
